L-asparagine biosynthesis in Uria aalge

Class: Amino-acid biosynthesis. Proteins placed by automatic annotation (unreviewed entries).

Sub-pathway: L-asparagine from L-aspartate (L-Gln route)
Step 1 of 1: asparagine synthase (glutamine-hydrolyzing) (EC 6.3.5.4). Genes: Asns (URIAAL_R12151, A0A7L3TXV5)
  L-aspartate + L-glutamine + ATP + H2O = L-asparagine + L-glutamate + AMP + diphosphate + H(+) [RHEA:12228]
